MapMan bin: Cell cycle organisation > cytokinesis > preprophase microtubule organization > microtubule-associated protein (MOR1)
Species: Dioscorea dumetorum
Database: MapMan bin assignment (PLAZA 5.0)
Identifier: 13.4.1.1
Parent bin: Cell cycle organisation > cytokinesis > preprophase microtubule organization

Genes assigned to this bin (2):
- DDU272G0233
- DDU336G0014
